SapurV1A.0682s0140 targets (part 1 of 2)
Salix purpurea, PlantRegMap

Method: promoter scan with the factor's binding motif, no further support

Genes with the motif in their promoter (1794):
SapurV1A.0708s0090, SapurV1A.0750s0020, SapurV1A.0322s0060, SapurV1A.0429s0220, SapurV1A.0002s0500, SapurV1A.0003s0160, SapurV1A.0111s0080, SapurV1A.0621s0020, SapurV1A.3377s0010, SapurV1A.0353s0210, SapurV1A.0241s0120, SapurV1A.2053s0010, SapurV1A.0373s0060, SapurV1A.0084s0630, SapurV1A.0233s0140, SapurV1A.0578s0040, SapurV1A.1765s0030, SapurV1A.0356s0160, SapurV1A.1506s0060, SapurV1A.0627s0020, SapurV1A.0770s0170, SapurV1A.1280s0010, SapurV1A.0523s0090, SapurV1A.0705s0100, SapurV1A.0340s0250,
SapurV1A.1862s0030, SapurV1A.0028s0720, SapurV1A.0081s0440, SapurV1A.0025s0780, SapurV1A.0536s0020, SapurV1A.0449s0250, SapurV1A.0364s0140, SapurV1A.1105s0030, SapurV1A.0544s0020, SapurV1A.0262s0140, SapurV1A.0418s0250, SapurV1A.0632s0010, SapurV1A.0225s0080, SapurV1A.0629s0220, SapurV1A.1043s0100, SapurV1A.0112s0160, SapurV1A.0523s0030, SapurV1A.0282s0190, SapurV1A.1100s0130, SapurV1A.1383s0100, SapurV1A.0861s0060, SapurV1A.0333s0210, SapurV1A.1519s0060, SapurV1A.0176s0230, SapurV1A.1819s0050,
SapurV1A.1118s0090, SapurV1A.0708s0160, SapurV1A.0410s0100, SapurV1A.5364s0020, SapurV1A.0734s0080, SapurV1A.0093s0340, SapurV1A.2600s0030, SapurV1A.0934s0020, SapurV1A.0756s0050, SapurV1A.0008s0270, SapurV1A.0003s0350, SapurV1A.1212s0030, SapurV1A.5364s0030, SapurV1A.0359s0060, SapurV1A.0295s0210, SapurV1A.0045s0350, SapurV1A.0073s0050, SapurV1A.1220s0030, SapurV1A.0517s0200, SapurV1A.0296s0140, SapurV1A.0070s0090, SapurV1A.1453s0060, SapurV1A.0241s0220, SapurV1A.0367s0310, SapurV1A.1856s0030,
SapurV1A.0248s0330, SapurV1A.0705s0020, SapurV1A.0443s0020, SapurV1A.1470s0030, SapurV1A.0823s0100, SapurV1A.0928s0050, SapurV1A.0278s0040, SapurV1A.0034s0160, SapurV1A.0129s0190, SapurV1A.1585s0040, SapurV1A.1090s0050, SapurV1A.2016s0040, SapurV1A.0213s0350, SapurV1A.0079s0470, SapurV1A.0456s0010, SapurV1A.1044s0080, SapurV1A.0555s0160, SapurV1A.0989s0040, SapurV1A.0651s0020, SapurV1A.0918s0130, SapurV1A.0003s0450, SapurV1A.0566s0020, SapurV1A.0100s0280, SapurV1A.0961s0100, SapurV1A.0142s0290,
SapurV1A.0434s0030, SapurV1A.1100s0040, SapurV1A.1363s0020, SapurV1A.0757s0060, SapurV1A.3303s0020, SapurV1A.4115s0020, SapurV1A.0829s0160, SapurV1A.0530s0070, SapurV1A.3089s0030, SapurV1A.2558s0020, SapurV1A.0071s0280, SapurV1A.1701s0030, SapurV1A.0243s0240, SapurV1A.0484s0200, SapurV1A.0293s0050, SapurV1A.0014s0850, SapurV1A.0199s0270, SapurV1A.0345s0110, SapurV1A.0052s0660, SapurV1A.2986s0010, SapurV1A.2566s0010, SapurV1A.0643s0180, SapurV1A.0322s0090, SapurV1A.0001s1860, SapurV1A.0254s0040,
SapurV1A.0695s0050, SapurV1A.0249s0140, SapurV1A.0558s0150, SapurV1A.0356s0300, SapurV1A.0010s0220, SapurV1A.0020s0060, SapurV1A.0301s0110, SapurV1A.0060s0740, SapurV1A.0678s0100, SapurV1A.1106s0010, SapurV1A.0225s0290, SapurV1A.0058s0700, SapurV1A.0041s0170, SapurV1A.0568s0010, SapurV1A.0445s0100, SapurV1A.0851s0060, SapurV1A.0153s0250, SapurV1A.0613s0070, SapurV1A.0344s0040, SapurV1A.1598s0040, SapurV1A.1386s0010, SapurV1A.0287s0260, SapurV1A.0221s0050, SapurV1A.0240s0190, SapurV1A.0128s0420,
SapurV1A.0364s0270, SapurV1A.0655s0170, SapurV1A.0542s0180, SapurV1A.0326s0170, SapurV1A.0805s0100, SapurV1A.0019s0810, SapurV1A.1528s0030, SapurV1A.0289s0370, SapurV1A.0456s0110, SapurV1A.0800s0050, SapurV1A.0249s0170, SapurV1A.0291s0200, SapurV1A.1448s0020, SapurV1A.0450s0080, SapurV1A.0108s0360, SapurV1A.0254s0130, SapurV1A.1419s0060, SapurV1A.0051s0060, SapurV1A.0860s0080, SapurV1A.0171s0420, SapurV1A.0250s0350, SapurV1A.0143s0300, SapurV1A.0001s1790, SapurV1A.2801s0020, SapurV1A.1048s0040,
SapurV1A.3594s0010, SapurV1A.1200s0050, SapurV1A.0566s0080, SapurV1A.2298s0040, SapurV1A.0449s0170, SapurV1A.0004s1000, SapurV1A.0949s0060, SapurV1A.0817s0090, SapurV1A.0134s0170, SapurV1A.0843s0050, SapurV1A.0030s0340, SapurV1A.0517s0210, SapurV1A.0382s0010, SapurV1A.0152s0050, SapurV1A.0073s0230, SapurV1A.0091s0320, SapurV1A.0835s0180, SapurV1A.0930s0110, SapurV1A.0848s0060, SapurV1A.5896s0010, SapurV1A.1443s0010, SapurV1A.0013s0300, SapurV1A.0378s0020, SapurV1A.0773s0140, SapurV1A.0241s0130,
SapurV1A.1217s0050, SapurV1A.0020s0040, SapurV1A.1636s0040, SapurV1A.0077s0490, SapurV1A.0386s0200, SapurV1A.1304s0040, SapurV1A.0024s0720, SapurV1A.0100s0290, SapurV1A.0072s0700, SapurV1A.2292s0010, SapurV1A.0024s0020, SapurV1A.0274s0050, SapurV1A.0054s0420, SapurV1A.1496s0060, SapurV1A.0245s0010, SapurV1A.0062s0250, SapurV1A.0043s0290, SapurV1A.0029s0230, SapurV1A.0825s0170, SapurV1A.0423s0250, SapurV1A.0321s0330, SapurV1A.0514s0240, SapurV1A.0166s0470, SapurV1A.0245s0060, SapurV1A.0153s0480,
SapurV1A.0086s0160, SapurV1A.0005s0420, SapurV1A.0709s0040, SapurV1A.0183s0180, SapurV1A.0088s0520, SapurV1A.1409s0090, SapurV1A.0300s0050, SapurV1A.0008s0770, SapurV1A.0617s0030, SapurV1A.0010s0450, SapurV1A.0159s0260, SapurV1A.0001s2050, SapurV1A.0021s0430, SapurV1A.1524s0010, SapurV1A.0128s0020, SapurV1A.1428s0060, SapurV1A.0005s0920, SapurV1A.3719s0020, SapurV1A.0450s0030, SapurV1A.5467s0010, SapurV1A.1271s0020, SapurV1A.0027s0580, SapurV1A.0173s0140, SapurV1A.0021s0060, SapurV1A.2569s0020,
SapurV1A.0037s0710, SapurV1A.0533s0130, SapurV1A.1642s0030, SapurV1A.1792s0010, SapurV1A.0188s0220, SapurV1A.0153s0520, SapurV1A.0728s0100, SapurV1A.0594s0120, SapurV1A.0219s0340, SapurV1A.0180s0230, SapurV1A.1588s0070, SapurV1A.1129s0030, SapurV1A.0109s0120, SapurV1A.2780s0010, SapurV1A.0580s0080, SapurV1A.0622s0130, SapurV1A.0937s0150, SapurV1A.0080s0300, SapurV1A.0918s0060, SapurV1A.0437s0070, SapurV1A.0348s0370, SapurV1A.0006s1160, SapurV1A.0128s0230, SapurV1A.0097s0190, SapurV1A.2009s0030,
SapurV1A.0162s0340, SapurV1A.0900s0050, SapurV1A.0883s0080, SapurV1A.1801s0040, SapurV1A.0219s0390, SapurV1A.0127s0020, SapurV1A.3275s0010, SapurV1A.1262s0070, SapurV1A.0573s0020, SapurV1A.0126s0040, SapurV1A.0070s0390, SapurV1A.3197s0020, SapurV1A.0924s0110, SapurV1A.0029s0180, SapurV1A.0443s0030, SapurV1A.0286s0140, SapurV1A.0296s0230, SapurV1A.0204s0180, SapurV1A.0518s0150, SapurV1A.0559s0350, SapurV1A.2501s0010, SapurV1A.0130s0290, SapurV1A.2062s0060, SapurV1A.0970s0110, SapurV1A.0019s0680,
SapurV1A.0114s0250, SapurV1A.0452s0110, SapurV1A.1156s0030, SapurV1A.0003s0940, SapurV1A.0016s0950, SapurV1A.0053s0230, SapurV1A.1212s0160, SapurV1A.0009s0870, SapurV1A.2296s0030, SapurV1A.0222s0170, SapurV1A.0501s0160, SapurV1A.2595s0010, SapurV1A.1173s0060, SapurV1A.0122s0550, SapurV1A.0535s0070, SapurV1A.0203s0170, SapurV1A.0093s0620, SapurV1A.2777s0040, SapurV1A.1047s0030, SapurV1A.5165s0010, SapurV1A.0008s0920, SapurV1A.1939s0030, SapurV1A.1672s0030, SapurV1A.0475s0130, SapurV1A.0306s0260,
SapurV1A.0258s0320, SapurV1A.0509s0090, SapurV1A.0027s0310, SapurV1A.0292s0030, SapurV1A.0264s0270, SapurV1A.0044s0120, SapurV1A.0036s0070, SapurV1A.1413s0040, SapurV1A.0025s0940, SapurV1A.0391s0260, SapurV1A.0074s0410, SapurV1A.0299s0130, SapurV1A.0043s0300, SapurV1A.0016s1010, SapurV1A.0525s0150, SapurV1A.0095s0640, SapurV1A.2944s0020, SapurV1A.0005s0790, SapurV1A.0009s0190, SapurV1A.2100s0020, SapurV1A.1178s0030, SapurV1A.0040s0570, SapurV1A.0870s0020, SapurV1A.2004s0020, SapurV1A.0242s0280,
SapurV1A.0408s0040, SapurV1A.0505s0080, SapurV1A.0010s0140, SapurV1A.0009s0640, SapurV1A.0038s0340, SapurV1A.0280s0380, SapurV1A.0204s0070, SapurV1A.0618s0180, SapurV1A.0219s0320, SapurV1A.1134s0080, SapurV1A.0579s0130, SapurV1A.2377s0020, SapurV1A.1758s0050, SapurV1A.0021s0390, SapurV1A.0011s0580, SapurV1A.0475s0140, SapurV1A.0027s0650, SapurV1A.0512s0080, SapurV1A.0977s0050, SapurV1A.0519s0130, SapurV1A.4889s0010, SapurV1A.0311s0290, SapurV1A.0651s0040, SapurV1A.1461s0050, SapurV1A.1172s0020,
SapurV1A.0518s0080, SapurV1A.0101s0150, SapurV1A.1917s0010, SapurV1A.1055s0110, SapurV1A.3144s0020, SapurV1A.0114s0400, SapurV1A.0124s0020, SapurV1A.0069s0270, SapurV1A.1588s0020, SapurV1A.0132s0280, SapurV1A.2893s0010, SapurV1A.1493s0060, SapurV1A.4653s0010, SapurV1A.0145s0100, SapurV1A.0050s0060, SapurV1A.1499s0070, SapurV1A.5088s0010, SapurV1A.1065s0010, SapurV1A.0449s0200, SapurV1A.1535s0040, SapurV1A.0359s0280, SapurV1A.0731s0080, SapurV1A.1965s0030, SapurV1A.0058s0720, SapurV1A.0501s0060,
SapurV1A.0033s0050, SapurV1A.0918s0170, SapurV1A.2265s0040, SapurV1A.0052s0530, SapurV1A.1638s0070, SapurV1A.0044s0340, SapurV1A.1642s0040, SapurV1A.0196s0390, SapurV1A.6502s0010, SapurV1A.1018s0140, SapurV1A.0176s0520, SapurV1A.1381s0040, SapurV1A.0537s0160, SapurV1A.0327s0090, SapurV1A.0311s0270, SapurV1A.1467s0070, SapurV1A.0472s0100, SapurV1A.1285s0100, SapurV1A.1078s0170, SapurV1A.0233s0410, SapurV1A.0615s0150, SapurV1A.0587s0080, SapurV1A.0405s0150, SapurV1A.5118s0010, SapurV1A.1600s0020,
SapurV1A.0608s0130, SapurV1A.0157s0110, SapurV1A.0014s0860, SapurV1A.0042s0670, SapurV1A.0206s0370, SapurV1A.1310s0030, SapurV1A.0072s0690, SapurV1A.0710s0090, SapurV1A.1100s0100, SapurV1A.0033s0040, SapurV1A.0177s0200, SapurV1A.0970s0060, SapurV1A.5706s0010, SapurV1A.0024s0070, SapurV1A.0289s0080, SapurV1A.0421s0020, SapurV1A.0001s1180, SapurV1A.0963s0090, SapurV1A.0250s0300, SapurV1A.0015s0460, SapurV1A.0100s0110, SapurV1A.1603s0080, SapurV1A.1870s0030, SapurV1A.0018s0130, SapurV1A.0655s0120,
SapurV1A.0502s0190, SapurV1A.1617s0040, SapurV1A.0589s0180, SapurV1A.0197s0040, SapurV1A.4211s0010, SapurV1A.0011s0350, SapurV1A.1346s0030, SapurV1A.0037s0410, SapurV1A.0344s0110, SapurV1A.0051s0150, SapurV1A.1029s0100, SapurV1A.2596s0010, SapurV1A.0128s0120, SapurV1A.0710s0150, SapurV1A.0352s0060, SapurV1A.0032s0220, SapurV1A.0214s0020, SapurV1A.0791s0120, SapurV1A.0033s0030, SapurV1A.1349s0110, SapurV1A.0006s1190, SapurV1A.0197s0020, SapurV1A.0509s0080, SapurV1A.0356s0150, SapurV1A.0669s0020,
SapurV1A.0032s0020, SapurV1A.1668s0070, SapurV1A.0310s0050, SapurV1A.0858s0010, SapurV1A.1998s0040, SapurV1A.0796s0030, SapurV1A.0003s0150, SapurV1A.0061s0250, SapurV1A.0703s0200, SapurV1A.0263s0180, SapurV1A.0817s0060, SapurV1A.0923s0150, SapurV1A.0374s0030, SapurV1A.0902s0140, SapurV1A.0520s0120, SapurV1A.0167s0300, SapurV1A.1059s0090, SapurV1A.0104s0210, SapurV1A.0045s0580, SapurV1A.0317s0150, SapurV1A.0013s0700, SapurV1A.0365s0200, SapurV1A.0094s0260, SapurV1A.0014s0370, SapurV1A.0029s0110,
SapurV1A.0977s0140, SapurV1A.0930s0070, SapurV1A.1349s0010, SapurV1A.0028s0240, SapurV1A.0327s0140, SapurV1A.1555s0090, SapurV1A.0170s0080, SapurV1A.0147s0010, SapurV1A.0095s0470, SapurV1A.0687s0080, SapurV1A.0317s0070, SapurV1A.0480s0210, SapurV1A.0075s0060, SapurV1A.0008s0600, SapurV1A.0144s0070, SapurV1A.1618s0050, SapurV1A.0331s0210, SapurV1A.0060s0700, SapurV1A.3949s0010, SapurV1A.0359s0230, SapurV1A.1019s0070, SapurV1A.0198s0010, SapurV1A.0405s0160, SapurV1A.0444s0140, SapurV1A.0007s0990,
SapurV1A.0111s0180, SapurV1A.0015s0620, SapurV1A.0708s0170, SapurV1A.0708s0150, SapurV1A.2003s0070, SapurV1A.5567s0020, SapurV1A.0331s0090, SapurV1A.0248s0250, SapurV1A.0337s0080, SapurV1A.0152s0330, SapurV1A.0085s0450, SapurV1A.0509s0020, SapurV1A.0282s0080, SapurV1A.0086s0640, SapurV1A.0468s0300, SapurV1A.0140s0190, SapurV1A.0483s0070, SapurV1A.2454s0030, SapurV1A.0019s0290, SapurV1A.0002s0130, SapurV1A.0162s0190, SapurV1A.1830s0020, SapurV1A.0382s0090, SapurV1A.0011s0460, SapurV1A.0266s0270,
SapurV1A.2197s0020, SapurV1A.0051s0180, SapurV1A.3400s0010, SapurV1A.0252s0280, SapurV1A.0705s0030, SapurV1A.0524s0160, SapurV1A.0316s0030, SapurV1A.0508s0150, SapurV1A.3185s0010, SapurV1A.0522s0110, SapurV1A.0704s0030, SapurV1A.0035s0780, SapurV1A.0240s0140, SapurV1A.0199s0290, SapurV1A.0179s0030, SapurV1A.0006s1550, SapurV1A.2333s0040, SapurV1A.0685s0040, SapurV1A.0476s0060, SapurV1A.0320s0010, SapurV1A.0226s0130, SapurV1A.0566s0070, SapurV1A.1016s0040, SapurV1A.1647s0040, SapurV1A.3884s0010,
SapurV1A.0616s0090, SapurV1A.0354s0230, SapurV1A.0010s0820, SapurV1A.0236s0510, SapurV1A.0525s0140, SapurV1A.0005s0530, SapurV1A.0052s0650, SapurV1A.1455s0020, SapurV1A.0114s0580, SapurV1A.0535s0050, SapurV1A.0025s0120, SapurV1A.0042s0370, SapurV1A.0418s0260, SapurV1A.0223s0230, SapurV1A.0076s0200, SapurV1A.0008s0930, SapurV1A.0060s0040, SapurV1A.1037s0080, SapurV1A.0228s0260, SapurV1A.4195s0010, SapurV1A.0551s0030, SapurV1A.0703s0010, SapurV1A.0004s0180, SapurV1A.0055s0010, SapurV1A.0018s0150,
SapurV1A.0521s0080, SapurV1A.0434s0090, SapurV1A.1706s0020, SapurV1A.0190s0140, SapurV1A.0096s0460, SapurV1A.0862s0150, SapurV1A.0076s0170, SapurV1A.0586s0180, SapurV1A.0038s0560, SapurV1A.1565s0020, SapurV1A.0787s0010, SapurV1A.0921s0090, SapurV1A.0129s0500, SapurV1A.0395s0110, SapurV1A.0850s0080, SapurV1A.0335s0080, SapurV1A.0101s0100, SapurV1A.0040s0130, SapurV1A.0052s0690, SapurV1A.0379s0250, SapurV1A.0281s0070, SapurV1A.0333s0020, SapurV1A.0068s0630, SapurV1A.0900s0060, SapurV1A.0131s0280,
SapurV1A.0720s0200, SapurV1A.7167s0010, SapurV1A.1011s0070, SapurV1A.6497s0010, SapurV1A.1106s0020, SapurV1A.0248s0130, SapurV1A.0489s0170, SapurV1A.0834s0040, SapurV1A.0308s0280, SapurV1A.0041s0320, SapurV1A.0024s0340, SapurV1A.0083s0340, SapurV1A.0023s0200, SapurV1A.1887s0010, SapurV1A.0919s0020, SapurV1A.0633s0160, SapurV1A.1181s0020, SapurV1A.3249s0020, SapurV1A.1622s0040, SapurV1A.0206s0270, SapurV1A.0203s0160, SapurV1A.0417s0290, SapurV1A.0269s0280, SapurV1A.0510s0010, SapurV1A.0072s0160,
SapurV1A.0664s0070, SapurV1A.0699s0150, SapurV1A.0094s0610, SapurV1A.0657s0100, SapurV1A.0661s0050, SapurV1A.0494s0200, SapurV1A.0747s0020, SapurV1A.0381s0050, SapurV1A.0174s0290, SapurV1A.0158s0160, SapurV1A.0139s0110, SapurV1A.1549s0050, SapurV1A.0041s0490, SapurV1A.2835s0020, SapurV1A.1755s0010, SapurV1A.0747s0040, SapurV1A.1911s0040, SapurV1A.0511s0240, SapurV1A.0649s0110, SapurV1A.3101s0010, SapurV1A.0002s0720, SapurV1A.1917s0050, SapurV1A.0098s0010, SapurV1A.0422s0140, SapurV1A.2243s0030,
SapurV1A.0267s0090, SapurV1A.0021s0340, SapurV1A.0063s0460, SapurV1A.0260s0030, SapurV1A.0079s0460, SapurV1A.1566s0020, SapurV1A.2520s0010, SapurV1A.0700s0100, SapurV1A.0978s0090, SapurV1A.0861s0130, SapurV1A.1041s0050, SapurV1A.0130s0040, SapurV1A.0259s0220, SapurV1A.0656s0010, SapurV1A.0163s0470, SapurV1A.2968s0020, SapurV1A.1334s0080, SapurV1A.0005s1120, SapurV1A.0707s0050, SapurV1A.0424s0250, SapurV1A.2944s0010, SapurV1A.0810s0010, SapurV1A.0041s0040, SapurV1A.0384s0280, SapurV1A.1329s0040,
SapurV1A.2132s0010, SapurV1A.0653s0020, SapurV1A.3047s0010, SapurV1A.0489s0030, SapurV1A.1682s0020, SapurV1A.0473s0110, SapurV1A.4690s0010, SapurV1A.1055s0150, SapurV1A.1745s0030, SapurV1A.1184s0020, SapurV1A.0498s0130, SapurV1A.1030s0120, SapurV1A.0281s0040, SapurV1A.0377s0230, SapurV1A.0074s0320, SapurV1A.0072s0670, SapurV1A.3109s0010, SapurV1A.2032s0010, SapurV1A.0074s0140, SapurV1A.0095s0200, SapurV1A.0271s0300, SapurV1A.0188s0330, SapurV1A.0825s0060, SapurV1A.0001s1830, SapurV1A.0303s0130,
SapurV1A.0420s0120, SapurV1A.0207s0230, SapurV1A.0275s0160, SapurV1A.0165s0040, SapurV1A.1294s0020, SapurV1A.0187s0350, SapurV1A.1723s0030, SapurV1A.0439s0180, SapurV1A.0776s0130, SapurV1A.0023s0780, SapurV1A.0228s0150, SapurV1A.0520s0110, SapurV1A.0594s0010, SapurV1A.0293s0030, SapurV1A.0404s0250, SapurV1A.0051s0240, SapurV1A.0094s0520, SapurV1A.0043s0320, SapurV1A.0548s0130, SapurV1A.2146s0010, SapurV1A.0092s0100, SapurV1A.0107s0330, SapurV1A.0689s0040, SapurV1A.1301s0050, SapurV1A.0214s0140,
SapurV1A.0099s0010, SapurV1A.0279s0060, SapurV1A.0266s0040, SapurV1A.0190s0070, SapurV1A.0783s0110, SapurV1A.1362s0010, SapurV1A.0135s0090, SapurV1A.0451s0240, SapurV1A.2292s0040, SapurV1A.0150s0130, SapurV1A.0076s0440, SapurV1A.0620s0170, SapurV1A.0134s0180, SapurV1A.0352s0170, SapurV1A.0801s0170, SapurV1A.0003s0750, SapurV1A.0086s0660, SapurV1A.0025s0460, SapurV1A.0867s0130, SapurV1A.0012s0540, SapurV1A.0466s0010, SapurV1A.2300s0010, SapurV1A.0341s0140, SapurV1A.1290s0030, SapurV1A.0136s0250,
SapurV1A.0010s0660, SapurV1A.0507s0130, SapurV1A.0342s0090, SapurV1A.0007s0890, SapurV1A.0238s0020, SapurV1A.0189s0330, SapurV1A.0489s0090, SapurV1A.0191s0400, SapurV1A.0822s0010, SapurV1A.0284s0030, SapurV1A.1156s0150, SapurV1A.0533s0040, SapurV1A.0962s0030, SapurV1A.0644s0010, SapurV1A.0335s0100, SapurV1A.0103s0210, SapurV1A.0143s0110, SapurV1A.0015s0820, SapurV1A.0063s0100, SapurV1A.1162s0060, SapurV1A.1240s0100, SapurV1A.0587s0090, SapurV1A.1030s0130, SapurV1A.0426s0110, SapurV1A.1842s0020,
SapurV1A.0159s0250, SapurV1A.0077s0040, SapurV1A.1266s0010, SapurV1A.0131s0050, SapurV1A.0655s0020, SapurV1A.0124s0350, SapurV1A.0001s2780, SapurV1A.0122s0040, SapurV1A.0077s0240, SapurV1A.0130s0200, SapurV1A.0050s0310, SapurV1A.2745s0010, SapurV1A.2466s0010, SapurV1A.0345s0310, SapurV1A.0125s0520, SapurV1A.0168s0230, SapurV1A.2256s0010, SapurV1A.0051s0290, SapurV1A.0122s0590, SapurV1A.0086s0670, SapurV1A.1126s0040, SapurV1A.2507s0010, SapurV1A.1554s0040, SapurV1A.0442s0250, SapurV1A.1196s0010,
SapurV1A.0006s0890, SapurV1A.0382s0100, SapurV1A.1533s0110, SapurV1A.0137s0260, SapurV1A.0787s0030, SapurV1A.0090s0560, SapurV1A.0126s0220, SapurV1A.0027s0860, SapurV1A.0493s0280, SapurV1A.0205s0200, SapurV1A.0608s0010, SapurV1A.0295s0450, SapurV1A.0395s0020, SapurV1A.0055s0170, SapurV1A.0106s0180, SapurV1A.0772s0040, SapurV1A.0241s0200, SapurV1A.0166s0120, SapurV1A.0176s0540, SapurV1A.0324s0210, SapurV1A.3824s0020, SapurV1A.0988s0050, SapurV1A.0168s0100, SapurV1A.3213s0010, SapurV1A.1595s0040,
SapurV1A.0036s0580, SapurV1A.1450s0060, SapurV1A.3011s0010, SapurV1A.0703s0170, SapurV1A.0749s0010, SapurV1A.2900s0030, SapurV1A.1009s0050, SapurV1A.0304s0290, SapurV1A.0733s0090, SapurV1A.1144s0090, SapurV1A.0363s0090, SapurV1A.2556s0030, SapurV1A.0067s0350, SapurV1A.0295s0070, SapurV1A.0158s0040, SapurV1A.0192s0220, SapurV1A.0337s0040, SapurV1A.0133s0150, SapurV1A.0554s0160, SapurV1A.0678s0050, SapurV1A.0235s0010, SapurV1A.0132s0300, SapurV1A.0288s0040, SapurV1A.3109s0020, SapurV1A.1107s0030,
SapurV1A.0046s0090, SapurV1A.0531s0180, SapurV1A.0064s0200, SapurV1A.2283s0010, SapurV1A.0963s0050, SapurV1A.0022s0340, SapurV1A.1747s0060, SapurV1A.1790s0050, SapurV1A.0272s0040, SapurV1A.0062s0100, SapurV1A.0981s0130, SapurV1A.0278s0140, SapurV1A.3390s0020, SapurV1A.0059s0380, SapurV1A.0001s1110, SapurV1A.0045s0330, SapurV1A.0191s0340, SapurV1A.0710s0060, SapurV1A.0094s0170, SapurV1A.0234s0010, SapurV1A.0005s1000, SapurV1A.3357s0010, SapurV1A.5140s0010, SapurV1A.0333s0130, SapurV1A.0289s0220
